# Protein modification > phosphorylation > protein serine/threonine phosphatase superfamily > PPP Fe-Zn-dependent phosphatase families > PP6-class phosphatase

Organism: Marchantia polymorpha
Source: MapMan bin assignment (MapMan store resource 538)

Genes assigned to this bin (1):
- mapoly0010s0200

Identifier: 18.4.25.1.5
Parent bin: Protein modification > phosphorylation > protein serine/threonine phosphatase superfamily > PPP Fe-Zn-dependent phosphatase families
